Pathway: Glyoxylate and dicarboxylate metabolism - Nitrosomonas sp. AL212
KEGG pathway nit00630
Organism: Nitrosomonas sp. AL212 (Prokaryotes > Bacteria > Betaproteobacteria > Nitrosomonas)
The steps and any description are KEGG's general ones. This genome's genes are matched to them by orthology.
Class: Metabolism > Carbohydrate metabolism

[Photorespiration (module M00532, partly present)]
(1) D-Ribulose 1,5-bisphosphate => 2-Phosphoglycolate + 3-Phospho-D-glycerate. D-Ribulose 1,5-bisphosphate + Oxygen <=> 3-Phospho-D-glycerate + 2-Phosphoglycolate (R03140, EC 4.1.1.39). Catalysed by ribulose-bisphosphate carboxylase large chain: NAL212_0872, NAL212_2942; ribulose-bisphosphate carboxylase small chain: NAL212_0871, NAL212_2943.
(2) 2-Phosphoglycolate => Glycolate. 2-Phosphoglycolate + H2O <=> Glycolate + Orthophosphate (R01334, EC 3.1.3.18). Catalysed by phosphoglycolate phosphatase: NAL212_0545.
(3) Glycolate + Oxygen <=> Glyoxylate + Hydrogen peroxide (R00475, EC 1.1.3.15). Catalysed by glycolate dehydrogenase FAD-linked subunit: NAL212_2160; glycolate dehydrogenase FAD-binding subunit: NAL212_2159; glycolate dehydrogenase iron-sulfur subunit: NAL212_0753, NAL212_2158.
(4) Hydrogen peroxide => Oxygen. 2 Hydrogen peroxide <=> Oxygen + 2 H2O (R00009, EC 1.11.1.6). Catalysed by catalase: NAL212_2700.
(5) From the product of step 3: Glyoxylate + L-Glutamate => 2-Oxoglutarate + Glycine. Glycine + 2-Oxoglutarate <=> Glyoxylate + L-Glutamate (R00372, EC 2.6.1.44). Catalysed by alanine-glyoxylate transaminase / serine-glyoxylate transaminase / serine-pyruvate transaminase: NAL212_0299.
  Alternative to step 5: Glyoxylate => Glycine. L-Alanine + Glyoxylate <=> Pyruvate + Glycine (R00369, EC 2.6.1.44). Catalysed by alanine-glyoxylate transaminase / serine-glyoxylate transaminase / serine-pyruvate transaminase: NAL212_0299.
(6) Glycine => L-Serine. 5,10-Methylenetetrahydrofolate + Glycine + H2O <=> Tetrahydrofolate + L-Serine (R00945, EC 2.1.2.1). Catalysed by glycine hydroxymethyltransferase: NAL212_2908.
(7) L-Serine + Glyoxylate <=> Hydroxypyruvate + Glycine (R00588, EC 2.6.1.45). Catalysed by alanine-glyoxylate transaminase / serine-glyoxylate transaminase / serine-pyruvate transaminase: NAL212_0299.
(8) Hydroxypyruvate => D-Glycerate. D-Glycerate + NAD+ <=> Hydroxypyruvate + NADH + H+ (R01388, EC 1.1.1.29). Catalysed by glycerate dehydrogenase: NAL212_0587.
(9) D-Glycerate => 3-Phospho-D-glycerate. Reaction R01514. No gene is listed for this step.
(10) From the product of step 7: Glycine => Ammonia. Glycine + Tetrahydrofolate + NAD+ <=> 5,10-Methylenetetrahydrofolate + Ammonia + CO2 + NADH + H+ (R01221, EC 1.4.1.27). Catalysed by glycine cleavage system P protein (glycine dehydrogenase) subunit 1: NAL212_1912; glycine cleavage system P protein (glycine dehydrogenase) subunit 2: NAL212_1910; dihydrolipoyl dehydrogenase: NAL212_1335, NAL212_1028, NAL212_1391; glycine cleavage system T protein (aminomethyltransferase): NAL212_1914; glycine cleavage system H protein: NAL212_1913.

[Glyoxylate cycle (module M00012, partly present)]
(1) Acetyl-CoA + Oxaloacetate <=> Citrate. Citrate + CoA <=> Acetyl-CoA + H2O + Oxaloacetate (R00351, EC 2.3.3.1). Catalysed by citrate synthase: NAL212_1783.
(2) Citrate <=> cis-Aconitate. Citrate <=> cis-Aconitate + H2O (R01325, EC 4.2.1.3). Catalysed by aconitate hydratase A / 2-methylisocitrate dehydratase: NAL212_2041.
(3) cis-Aconitate <=> Isocitrate. Isocitrate <=> cis-Aconitate + H2O (R01900, EC 4.2.1.3). Catalysed by aconitate hydratase A / 2-methylisocitrate dehydratase: NAL212_2041.
(4) Isocitrate => Glyoxylate. Reaction R00479. No gene is listed for this step.
(5) Acetyl-CoA + Glyoxylate => (S)-Malate. L-Malyl-CoA <=> Acetyl-CoA + Glyoxylate (R00473, EC 4.1.3.24). Catalysed by malyl-CoA/(S)-citramalyl-CoA lyase: NAL212_0420. Then: L-Malyl-CoA + H2O <=> (S)-Malate + CoA (R10612). No gene is listed for this reaction.
(6) (S)-Malate <=> Oxaloacetate. (S)-Malate + NAD+ <=> Oxaloacetate + NADH + H+ (R00342, EC 1.1.1.37). Catalysed by malate dehydrogenase: NAL212_2821.

[Further reactions]
  Acetyl-CoA => Acetoacetyl-CoA. 2 Acetyl-CoA <=> CoA + Acetoacetyl-CoA (R00238, EC 2.3.1.9). Catalysed by acetyl-CoA C-acetyltransferase: NAL212_0503.
  L-erythro-3-Methylmalyl-CoA => Propanoyl-CoA + Glyoxylate. Propanoyl-CoA + Glyoxylate <=> L-erythro-3-Methylmalyl-CoA (R00934, EC 4.1.3.24). Catalysed by malyl-CoA/(S)-citramalyl-CoA lyase: NAL212_0420.
  (S)-Malate => L-Malyl-CoA. ATP + (S)-Malate + CoA <=> ADP + Orthophosphate + L-Malyl-CoA (R01256, EC 6.2.1.9). Catalysed by malate-CoA ligase subunit alpha: NAL212_0422; malate-CoA ligase subunit beta: NAL212_0421.
  Glycolate => Glyoxylate. Glycolate + Acceptor <=> Glyoxylate + Reduced acceptor (R00476, EC 1.1.99.14). Catalysed by glycolate dehydrogenase FAD-linked subunit: NAL212_2160; glycolate dehydrogenase FAD-binding subunit: NAL212_2159; glycolate dehydrogenase iron-sulfur subunit: NAL212_0753, NAL212_2158.
  Glycolate <=> Glyoxylate. Glycolate + NAD+ <=> Glyoxylate + NADH + H+ (R00717, EC 1.1.1.29). Catalysed by glycerate dehydrogenase: NAL212_0587.
  L-Glutamate => L-Glutamine. ATP + L-Glutamate + Ammonia <=> ADP + Orthophosphate + L-Glutamine (R00253, EC 6.3.1.2). Catalysed by glutamine synthetase: NAL212_1981.
  D-Glycerate <=> 2-Hydroxy-3-oxopropanoate. D-Glycerate + NAD+ <=> 2-Hydroxy-3-oxopropanoate + NADH + H+ (R01745, EC 1.1.1.60). Catalysed by 2-hydroxy-3-oxopropionate reductase: NAL212_2161.
  D-Glycerate <=> 2-Hydroxy-3-oxopropanoate. D-Glycerate + NADP+ <=> 2-Hydroxy-3-oxopropanoate + NADPH + H+ (R01747, EC 1.1.1.60). Catalysed by 2-hydroxy-3-oxopropionate reductase: NAL212_2161.
  D-Glycerate => 2-Phospho-D-glycerate. D-Glycerate + ATP <=> 2-Phospho-D-glycerate + ADP (R08572, EC 2.7.1.165). Catalysed by glycerate 2-kinase: NAL212_0695.
  Acetate => Acetyl-CoA. ATP + Acetate + CoA <=> AMP + Diphosphate + Acetyl-CoA (R00235, EC 6.2.1.1). Catalysed by acetyl-CoA synthetase: NAL212_0882.

[Compounds on the reference map, across all species]
Oxygen; CO2; Ammonia; Pyruvate; Acetyl-CoA; L-Glutamate; 2-Oxoglutarate; Hydrogen peroxide; Acetate; Oxaloacetate; Glycine; Succinate; Glyoxylate; Formate; L-Glutamine; L-Serine; Succinyl-CoA; Propanoyl-CoA; Glycerone phosphate; Butanoyl-CoA; (S)-Malate; Citrate; Glycolate; Hydroxypyruvate; 3-Phospho-D-glycerate; Oxalate; D-Glycerate; Glycolaldehyde; Isocitrate; Oxalyl-CoA; Acetoacetyl-CoA; cis-Aconitate; meso-Tartaric acid; 2-Phospho-D-glycerate; (S)-Methylmalonyl-CoA; Formyl-CoA; Crotonoyl-CoA; Pentanoyl-CoA; (R,R)-Tartaric acid; Dihydroxyfumarate; 2-Phosphoglycolate; 4-Hydroxy-2-oxoglutarate; 2-Hydroxy-3-oxopropanoate; D-Ribulose 1,5-bisphosphate; (R)-Methylmalonyl-CoA; Ethylene glycol; Mesaconate; 3-Ethylmalate; 3-Oxalomalate; 3-Propylmalate; Formyl phosphate; 2-Hydroxy-3-oxoadipate; 2-Hydroxy-3-oxosuccinate; trans-2,3-Epoxysuccinate; (R)-3-Hydroxybutanoyl-CoA; L-threo-3-Methylaspartate; L-Malyl-CoA; L-erythro-3-Methylmalyl-CoA; 2-Methylfumaryl-CoA; N-Formylderivatives; (2S)-Ethylmalonyl-CoA; (2S)-Methylsuccinyl-CoA; (2R)-Ethylmalonyl-CoA; D-Ribulose 1-phosphate

[Modules complete in this genome]
  Glycine cleavage system (M00621)

[Related pathways]
  Glycolysis / Gluconeogenesis; Citrate cycle (TCA cycle); Pentose phosphate pathway; Ascorbate and aldarate metabolism; Fatty acid degradation; Purine metabolism; Alanine, aspartate and glutamate metabolism; Glycine, serine and threonine metabolism; Pyruvate metabolism; Carbon fixation by Calvin cycle; Vitamin B6 metabolism; Nitrogen metabolism
